Dimethylallyl diphosphate biosynthesis in Arcobacter acticola

Class: Isoprenoid biosynthesis. Proteins placed by automatic annotation (unreviewed entries).

Sub-pathway: dimethylallyl diphosphate from (2E)-4-hydroxy-3-methylbutenyl diphosphate
Step 1 of 1: 4-hydroxy-3-methylbut-2-enyl diphosphate reductase (EC 1.17.7.4). Genes: ispH (AACT_2669, A0A6M8ENS4)
  isopentenyl diphosphate + 2 oxidized [2Fe-2S]-[ferredoxin] + H2O = (2E)-4-hydroxy-3-methylbut-2-enyl diphosphate + 2 reduced [2Fe-2S]-[ferredoxin] + 2 H(+) [RHEA:24488]
  dimethylallyl diphosphate + 2 oxidized [2Fe-2S]-[ferredoxin] + H2O = (2E)-4-hydroxy-3-methylbut-2-enyl diphosphate + 2 reduced [2Fe-2S]-[ferredoxin] + 2 H(+) [RHEA:24825]
